Bacterial chemotaxis - Solimonas sp. K1W22B-7
KEGG pathway sok02030
Organism: Solimonas sp. K1W22B-7 (Prokaryotes > Bacteria > other Gammaproteobacteria > Solimonas)
Projected from a reference pathway through KEGG orthologs, so not all of it need apply to this organism.
Only part of this genome's gene assignments is listed here.
Class: Cellular Processes > Cell motility

Interactions and regulation (reference wiring, genes placed by orthology):
  D0B54_05730 [cheA]/D0B54_05760 [cheA] activates D0B54_05720 [cheY]/D0B54_05755 [cheY], D0B54_05795 [cheB]/D0B54_14755 [cheB] and D0B54_17765 [cheV] by phosphorylation.
  D0B54_05795 [cheB]/D0B54_14755 [cheB] activates and inhibits D0B54_05770 [mcp]/D0B54_05775 [mcp]/D0B54_05800 [mcp] by demethylation.
  D0B54_05770 [mcp]/D0B54_05775 [mcp]/D0B54_05800 [mcp] activates the complex of D0B54_05745 [cheW]/D0B54_05765 [cheW] + D0B54_05730 [cheA]/D0B54_05760 [cheA].
  D0B54_05720 [cheY]/D0B54_05755 [cheY] acts indirectly on the complex of fliN/D0B54_04980 [fliN] + fliM + fliG.
  The complex of fliN/D0B54_04980 [fliN] + fliM + fliG acts indirectly on the complex of D0B54_05735 [motA] + motD.
  cheD activates D0B54_05770 [mcp]/D0B54_05775 [mcp]/D0B54_05800 [mcp].
  D0B54_05785 [cheR]/D0B54_14760 [cheR] activates and inhibits D0B54_05770 [mcp]/D0B54_05775 [mcp]/D0B54_05800 [mcp] by methylation.
  D0B54_05725 [cheZ] inhibits D0B54_05720 [cheY]/D0B54_05755 [cheY] by dephosphorylation.
  fliN/D0B54_04980 [fliN] inhibits D0B54_05720 [cheY]/D0B54_05755 [cheY] by dephosphorylation.

Genes:
  D0B54_05785: chemotaxis protein CheR [K00575; EC 2.1.1.80]
  D0B54_14760: protein-glutamate O-methyltransferase CheR [K00575; EC 2.1.1.80]
  fliG (D0B54_05840): flagellar motor switch protein FliG [K02410]
  fliM (D0B54_05665): flagellar motor switch protein FliM [K02416]
  D0B54_04980: flagellar motor switch protein FliN [K02417]
  fliN (D0B54_05670): flagellar motor switch protein FliN [K02417]
  D0B54_05735: flagellar motor protein [K02556]
  motD (D0B54_05740): flagellar motor protein MotD [K02557]
  D0B54_05770: methyl-accepting chemotaxis protein [K03406]
  D0B54_05775: PAS domain S-box protein [K03406]
  D0B54_05800: chemotaxis protein [K03406]
  D0B54_05730: chemotaxis protein CheA [K03407; EC 2.7.13.3]
  D0B54_05760: chemotaxis protein CheA [K03407; EC 2.7.13.3]
  D0B54_05745: chemotaxis protein CheW [K03408]
  D0B54_05765: chemotaxis protein CheW [K03408]
  cheD (D0B54_05790): chemoreceptor glutamine deamidase CheD [K03411; EC 3.5.1.44]
  D0B54_05795: chemotaxis response regulator protein-glutamate methylesterase [K03412; EC 3.1.1.61, 3.5.1.44]
  D0B54_14755: chemotaxis protein CheB [K03412; EC 3.1.1.61, 3.5.1.44]
  D0B54_05720: response regulator [K03413]
  D0B54_05755: response regulator [K03413]
  D0B54_05725: chemotaxis protein [K03414]
  D0B54_17765: chemotaxis protein CheV [K03415]
